Guanine degradation in Periconia macrospinosa

Class: Purine metabolism. Proteins placed by automatic annotation (unreviewed entries).

Sub-pathway: xanthine from guanine
Step 1 of 1: guanine deaminase (EC 3.5.4.3). Genes: DM02DRAFT_534006 (A0A2V1DIU2), DM02DRAFT_616194 (A0A2V1DJ58)
  guanine + H2O + H(+) = xanthine + NH4(+) [RHEA:14665]
